Cellular respiration > oxidative phosphorylation > cytochrome c reductase complex > peptidase component MPP heterodimer > subunit alpha
Spirodela polyrhiza, MapMan bin assignment (MapMan store resource 545)

Identifier: 2.4.3.3.1
Parent bin: Cellular respiration > oxidative phosphorylation > cytochrome c reductase complex > peptidase component MPP heterodimer

Genes assigned to this bin (2):
- spipo0g0090300
- spipo14g0015400
